Organism: Acinetobacter wuhouensis. Proteins placed by automatic annotation (unreviewed entries).

Sub-pathway: prephenate from chorismate
Step 1 of 1: chorismate mutase (EC 5.4.99.5); prephenate dehydratase (EC 4.2.1.51). Genes: pheA (EXU28_14625, A0A385C4D8)
  chorismate = prephenate [RHEA:13897]
  prephenate + H(+) = 3-phenylpyruvate + CO2 + H2O [RHEA:21648]

Pathway: prephenate biosynthesis (metabolic intermediate biosynthesis) in Acinetobacter wuhouensis.
